MapMan bin: Protein biosynthesis > translation initiation > Pre-Initiation Complex (PIC) module
Species: Pisum sativum
Database: MapMan bin assignment (PLAZA 5.0)
Identifier: 17.4.1
Parent bin: Protein biosynthesis > translation initiation
Child terms with annotated genes: Protein biosynthesis > translation initiation > Pre-Initiation Complex (PIC) module > eIF1 PIC assembly factor activity (6); Protein biosynthesis > translation initiation > Pre-Initiation Complex (PIC) module > eIF2 Met-tRNA binding factor activity (18); Protein biosynthesis > translation initiation > Pre-Initiation Complex (PIC) module > eIF3 mRNA-to-PIC binding complex (19)

Protein biosynthesis > translation initiation > Pre-Initiation Complex (PIC) module > eIF1 PIC assembly factor activity (6):
- Psat1g000760
- Psat2g011400
- Psat4g213840
- Psat5g179280
- Psat5g251920
- Psat7g154160

Protein biosynthesis > translation initiation > Pre-Initiation Complex (PIC) module > eIF2 Met-tRNA binding factor activity (18):
- Psat1g011240
- Psat2g049560
- Psat5g147120
- Psat5g236160
- Psat3g102960
- Psat4g165760
- Psat0s5346g0040
- Psat6g019960
- Psat3g191320
- Psat7g073480
- Psat7g214880
- Psat5g108480
- Psat3g096440
- Psat0s1551g0280
- Psat6g019840
- Psat0s4268g0040
- Psat0s1551g0320
- Psat1g025720

Protein biosynthesis > translation initiation > Pre-Initiation Complex (PIC) module > eIF3 mRNA-to-PIC binding complex (19):
Psat1g068920, Psat1g121400, Psat1g222840, Psat1g204440, Psat6g117080, Psat3g188360, Psat5g022480, Psat5g034880, Psat7g003640, Psat5g246160, Psat0s1243g0080, Psat5g126960, Psat6g005120, Psat4g039600, Psat3g048960, Psat7g003600, Psat3g013320, Psat2g034600, Psat1g055120
